A KEGG organism pathway
Organism: Ignavibacterium album (Prokaryotes > Bacteria > Ignavibacteriota > Ignavibacterium)
The steps and any description are KEGG's general ones. This genome's genes are matched to them by orthology.

Reaction sequence 1:
(1) L-Serine + L-Homocysteine => L-Cystathionine. L-Serine + L-Homocysteine <=> L-Cystathionine + H2O (R01290, EC 4.2.1.22). Catalysed by cystathionine beta-synthase: IALB_2142, cysM (IALB_2149).
(2) L-Cystathionine <=> L-Cysteine. L-Cystathionine + H2O <=> L-Cysteine + Ammonia + 2-Oxobutanoate (R01001, EC 4.4.1.1). Catalysed by cystathionine gamma-lyase: IALB_2140.

Reaction sequence 2 (genes listed for only part of it):
(1) L-Methionine => S-Adenosyl-L-methionine. Orthophosphate + Diphosphate + S-Adenosyl-L-methionine <=> ATP + L-Methionine + H2O (R00177, EC 2.5.1.6). Catalysed by S-adenosylmethionine synthetase: metK (IALB_0406).
(2) S-Adenosyl-L-methionine => S-Adenosyl-L-homocysteine. Reaction R04858. No gene is listed for this step.
(3) S-Adenosyl-L-homocysteine => L-Homocysteine. S-Adenosyl-L-homocysteine + H2O <=> Adenosine + L-Homocysteine (R00192, EC 3.13.2.1). Catalysed by adenosylhomocysteinase: ahcY (IALB_0405).
(4) L-Serine + L-Homocysteine => L-Cystathionine. Reaction R01290 (IALB_2142, cysM), as in step 1 of reaction sequence 1.

Further reactions:
  5'-Methylthioadenosine => S-Methyl-5-thio-D-ribose 1-phosphate. 5'-Methylthioadenosine + Orthophosphate <=> Adenine + S-Methyl-5-thio-D-ribose 1-phosphate (R01402, EC 2.4.2.28). Catalysed by purine-nucleoside/S-methyl-5'-thioadenosine phosphorylase / adenosine deaminase: IALB_2379.
  S-Methyl-5-thio-D-ribose 1-phosphate <=> S-Methyl-5-thio-D-ribulose 1-phosphate (R04420, EC 5.3.1.23). Catalysed by methylthioribose-1-phosphate isomerase: mtnA (IALB_1759).
  2-Hydroxy-3-keto-5-methylthiopentenyl-1-phosphate => 1,2-Dihydroxy-5-(methylthio)pent-1-en-3-one. 2-Hydroxy-3-keto-5-methylthiopentenyl-1-phosphate + H2O <=> 1,2-Dihydroxy-5-(methylthio)pent-1-en-3-one + Orthophosphate (R07394, EC 3.1.3.87). Catalysed by 2-hydroxy-3-keto-5-methylthiopentenyl-1-phosphate phosphatase: mtnX (IALB_0346).
  L-Homocysteine => L-Methionine. 5-Methyltetrahydrofolate + L-Homocysteine <=> Tetrahydrofolate + L-Methionine (R00946, EC 2.1.1.13). Catalysed by 5-methyltetrahydrofolate--homocysteine methyltransferase: metH (IALB_1818), metH (IALB_3192).
  L-Methionine => Methanethiol. L-Methionine + H2O <=> Methanethiol + Ammonia + 2-Oxobutanoate (R00654, EC 4.4.1.11). Catalysed by methionine-gamma-lyase: metZ (IALB_0448), IALB_2699.
  5'-Methylthioadenosine => 5'-S-Methyl-5'-thioinosine. 5'-Methylthioadenosine + H2O <=> 5'-S-Methyl-5'-thioinosine + Ammonia (R09660, EC 3.5.4.31). Catalysed by 5-methylthioadenosine/S-adenosylhomocysteine deaminase: IALB_2355.
  S-Inosyl-L-homocysteine => S-Adenosyl-L-homocysteine. S-Adenosyl-L-homocysteine + H2O <=> S-Inosyl-L-homocysteine + Ammonia (R00193, EC 3.5.4.28). Catalysed by 5-methylthioadenosine/S-adenosylhomocysteine deaminase: IALB_2355.
  2-Oxobutanoate <=> (S)-2-Aminobutanoate. (S)-2-Aminobutanoate + 2-Oxoglutarate <=> 2-Oxobutanoate + L-Glutamate (R10991, EC 2.6.1.42). Catalysed by branched-chain amino acid aminotransferase: ilvE (IALB_0492).
  L-Cysteine <=> Pyruvate. L-Cysteine + H2O <=> Hydrogen sulfide + Pyruvate + Ammonia (R00782, EC 4.4.1.1). Catalysed by cystathionine gamma-lyase: IALB_2140.
  3-Sulfino-L-alanine => 3-Sulfinylpyruvate. 3-Sulfino-L-alanine + 2-Oxoglutarate <=> 3-Sulfinylpyruvate + L-Glutamate (R02619, EC 2.6.1.1). Catalysed by aspartate aminotransferase: aspB (IALB_1074), IALB_1080.
  Mercaptopyruvate => 3-Mercaptolactate. 3-Mercaptolactate + NAD+ <=> Mercaptopyruvate + NADH + H+ (R03104, EC 1.1.1.27). Catalysed by L-lactate dehydrogenase: ldh (IALB_0057).
  L-Cysteine <=> Mercaptopyruvate. L-Cysteine + 2-Oxoglutarate <=> Mercaptopyruvate + Glutamate (R00896, EC 2.6.1.1). Catalysed by aspartate aminotransferase: aspB, IALB_1080.
  L-Cysteate <=> 3-Sulfopyruvate. L-Cysteate + 2-Oxoglutarate <=> 3-Sulfopyruvate + L-Glutamate (R02433, EC 2.6.1.1). Catalysed by aspartate aminotransferase: aspB, IALB_1080.
  D-Cysteine => Pyruvate. D-Cysteine + H2O <=> Hydrogen sulfide + Ammonia + Pyruvate (R01874, EC 4.4.1.15). Catalysed by D-cysteine desulfhydrase: dcyD (IALB_2042).
  L-Cystine => Thiocysteine. L-Cystine + H2O <=> Pyruvate + Ammonia + Thiocysteine (R02408, EC 4.4.1.1). Catalysed by cystathionine gamma-lyase: IALB_2140.
  O-Phospho-L-serine <=> 3-Phosphonooxypyruvate. O-Phospho-L-serine + 2-Oxoglutarate <=> 3-Phosphonooxypyruvate + L-Glutamate (R04173, EC 2.6.1.52). Catalysed by phosphoserine aminotransferase: serC (IALB_0155).
  3-Phosphonooxypyruvate <=> 3-Phospho-D-glycerate. 3-Phospho-D-glycerate + NAD+ <=> 3-Phosphonooxypyruvate + NADH + H+ (R01513, EC 1.1.1.95). Catalysed by D-3-phosphoglycerate dehydrogenase / 2-oxoglutarate reductase: serA (IALB_0755), IALB_0782.
  L-Methionine S-oxide => L-Methionine. L-Methionine + Thioredoxin disulfide + H2O <=> L-Methionine S-oxide + Thioredoxin (R02025, EC 1.8.4.14). Catalysed by L-methionine (R)-S-oxide reductase: IALB_1064.
  (2R)-3-Sulfolactate <=> 3-Sulfopyruvate. (2R)-3-Sulfolactate + NAD+ <=> 3-Sulfopyruvate + NADH + H+ (R07136, EC 1.1.1.37). Catalysed by malate dehydrogenase: mdh (IALB_2127).

Name of this pathway: Cysteine and methionine metabolism - Ignavibacterium album
KEGG pathway ial00270
Class: Metabolism > Amino acid metabolism

Modules complete in this genome:
  Cysteine biosynthesis, homocysteine + serine => cysteine (M00338)
